Homologous recombination - Paramecium tetraurelia
KEGG pathway ptm03440
Organism: Paramecium tetraurelia (Eukaryotes > Protists > Alveolates > Ciliates)
Projected from a reference pathway through KEGG orthologs, so not all of it need apply to this organism.
Class: Genetic Information Processing > Replication and repair

Homologous recombination (HR) is essential for the accurate repair of DNA double-strand breaks (DSBs), potentially lethal lesions. HR takes place in the late S-G2 phase of the cell cycle and involves the generation of a single-stranded region of DNA, followed by strand invasion, formation of a Holliday junction, DNA synthesis using the intact strand as a template, branch migration and resolution. It is investigated that RecA/Rad51 family proteins play a central role. The breast cancer susceptibility protein Brca2 and the RecQ helicase BLM (Bloom syndrome mutated) are tumor suppressors that maintain genome integrity, at least in part, through HR.

[Genes]
* GSPATT00020413001: hypothetical protein [K10865]
* GSPATT00023641001: hypothetical protein [K10865]
* GSPATT00002991001: hypothetical protein [K10881]
* GSPATT00004687001: hypothetical protein [K10881]
* GSPATT00011165001: hypothetical protein [K07466]
* GSPATT00011502001: hypothetical protein [K07466]
* GSPATT00009030001: hypothetical protein [K10740]
* GSPATT00025229001: hypothetical protein [K10740]
* GSPATT00034187001: hypothetical protein [K04482]
* GSPATT00036933001: hypothetical protein [K04482]
* GSPATT00030321001: hypothetical protein [K10877; EC 5.6.2.-]
* GSPATT00011433001: hypothetical protein [K02327; EC 2.7.7.7]
* GSPATT00019060001: hypothetical protein [K02327; EC 2.7.7.7]
* GSPATT00019061001: hypothetical protein [K02327; EC 2.7.7.7]
* GSPATT00021444001: hypothetical protein [K02328]
* GSPATT00022689001: hypothetical protein [K02328]
* GSPATT00029648001: hypothetical protein [K02328]
* GSPATT00015122001: hypothetical protein [K03505]
* GSPATT00028887001: hypothetical protein [K10901; EC 5.6.2.4]
* GSPATT00002407001: hypothetical protein [K03165; EC 5.6.2.1]
* GSPATT00010640001: hypothetical protein [K03165; EC 5.6.2.1]
* GSPATT00016302001: hypothetical protein [K03165; EC 5.6.2.1]
* GSPATT00019578001: hypothetical protein [K03165; EC 5.6.2.1]
* GSPATT00005346001: hypothetical protein [K08991; EC 3.1.22.-]
* GSPATT00009105001: hypothetical protein [K10882; EC 3.1.22.-]
